MapMan bin: Protein biosynthesis > cytosolic ribosome > small subunit (SSU) > SSU proteome > RPS25 component
Species: Galdieria sulphuraria
Database: MapMan bin assignment (Mercator4 X4, Ensembl Plants 39)
Identifier: 17.1.2.1.26
Parent bin: Protein biosynthesis > cytosolic ribosome > small subunit (SSU) > SSU proteome

Genes assigned to this bin (1):
- Gasu_35280 (40S ribosomal protein S25e)
